Methylglyoxal degradation in Malikia spinosa

Class: Secondary metabolite metabolism. Proteins placed by automatic annotation (unreviewed entries).

Sub-pathway: (R)-lactate from methylglyoxal
Step 1 of 2: lactoylglutathione lyase (EC 4.4.1.5). Genes: gloA (C6P61_02935, A0A2S9KI84)
  (R)-S-lactoylglutathione = methylglyoxal + glutathione [RHEA:19069]
Step 2 of 2: hydroxyacylglutathione hydrolase (EC 3.1.2.6). Genes: gloB (C6P61_16885, A0A2S9KA64)
  an S-(2-hydroxyacyl)glutathione + H2O = a 2-hydroxy carboxylate + glutathione + H(+) [RHEA:21864]
